A KEGG organism pathway
Organism: Corynebacterium zhongnanshanii (Prokaryotes > Bacteria > Actinomycetota > Corynebacterium)
Genes are placed on KEGG's reference pathway by orthology. The organism may not use every step.

Genes
- IAU67_09220: acyl-CoA dehydrogenase family protein [K00232; EC 1.3.3.6]
- IAU67_00360: long-chain fatty acid--CoA ligase [K01897; EC 6.2.1.3]
- IAU67_02845: long-chain fatty acid--CoA ligase [K01897; EC 6.2.1.3]
- IAU67_08935: long-chain fatty acid--CoA ligase [K01897; EC 6.2.1.3]
- IAU67_07690: NADP-dependent isocitrate dehydrogenase [K00031; EC 1.1.1.42]
- IAU67_08535: superoxide dismutase [K04564; EC 1.15.1.1]

Name of this pathway: Peroxisome - Corynebacterium zhongnanshanii
KEGG pathway czo04146
Class: Cellular Processes > Transport and catabolism
